Organism: Lonicera japonica
Source: MapMan bin assignment (PLAZA 5.0)

Genes assigned to this bin (6):
Lj5A99G68, Lj7A548T50, Lj9A554T25, Lj8A207G53, Lj9A475G64, Lj2A167T43

MapMan bin: Nucleotide metabolism > deoxynucleotides > salvage pathway > nucleoside diphosphate kinase
Identifier: 6.3.2.4
Parent bin: Nucleotide metabolism > deoxynucleotides > salvage pathway
